Galactose metabolism in Naja naja

Class: Carbohydrate metabolism. Proteins placed by automatic annotation (unreviewed entries).

Member: aldose 1-epimerase (EC 5.1.3.3). Genes: GALM (A0A8C6V6C5)
  alpha-D-glucose = beta-D-glucose [RHEA:10264]
  alpha-D-galactose = beta-D-galactose [RHEA:28675]
Member: UDP-glucose 4-epimerase (EC 5.1.3.2); UDP-N-acetylglucosamine 4-epimerase (EC 5.1.3.7). Genes: GALE (A0A8C6X7A2)
  UDP-alpha-D-glucose = UDP-alpha-D-galactose [RHEA:22168]
  UDP-N-acetyl-alpha-D-glucosamine = UDP-N-acetyl-alpha-D-galactosamine [RHEA:20517]
